MapMan bin: Amino acid metabolism > biosynthesis > shikimate family > tryptophan
Species: Cucumis sativus L.
Database: MapMan bin assignment (PLAZA 5.0)
Identifier: 4.1.5.3
Parent bin: Amino acid metabolism > biosynthesis > shikimate family
Child terms with annotated genes: Amino acid metabolism > biosynthesis > shikimate family > tryptophan > anthranilate synthase heterodimer (3); Amino acid metabolism > biosynthesis > shikimate family > tryptophan > anthranilate phosphoribosyltransferase (1); Amino acid metabolism > biosynthesis > shikimate family > tryptophan > phosphoribosyanthranilate isomerase (1); Amino acid metabolism > biosynthesis > shikimate family > tryptophan > indole-3-glycerol phosphate synthase (1); Amino acid metabolism > biosynthesis > shikimate family > tryptophan > tryptophan synthase heterodimer (3)

Amino acid metabolism > biosynthesis > shikimate family > tryptophan > anthranilate synthase heterodimer (3):
- CsaV3_4G031290
- CsaV3_5G015330
- CsaV3_6G001800

Amino acid metabolism > biosynthesis > shikimate family > tryptophan > anthranilate phosphoribosyltransferase (1):
CsaV3_1G008610

Amino acid metabolism > biosynthesis > shikimate family > tryptophan > phosphoribosyanthranilate isomerase (1):
CsaV3_5G010220

Amino acid metabolism > biosynthesis > shikimate family > tryptophan > indole-3-glycerol phosphate synthase (1):
- CsaV3_7G002440

Amino acid metabolism > biosynthesis > shikimate family > tryptophan > tryptophan synthase heterodimer (3):
CsaV3_1G044710, CsaV3_2G013730, CsaV3_3G043270
